catechol degradation II (meta-cleavage pathway)

Organism: Rhodobacter sphaeroides 2.4.1
Source: GCF_000012905Cyc 28.1 (computationally predicted pathway/genome database)

Steps:
[catechol degradation to 2-hydroxypentadienoate II]
1. catechol + dioxygen => (2Z,4E)-2-hydroxy-6-oxohexa-2,4-dienoate + H+ (EC 1.13.11.2; CATECHOL-23-DIOXYGENASE-RXN)
   enzyme: putative catechol 2,3-dioxygenase, encoded by RSP_3021
2. (2Z,4E)-2-hydroxy-6-oxohexa-2,4-dienoate + H2O + NAD+ => (2Z,4E)-2-hydroxyhexa-2,4-dienedioate + NADH + 2 H+ (EC 1.2.1.85; RXN-8527)
   no enzyme is linked to this step in the database
3. (2Z,4E)-2-hydroxyhexa-2,4-dienedioate => (3E)-2-oxohex-3-enedioate (EC 5.3.2.6; RXN-8529)
   no enzyme is linked to this step in the database
4. (3E)-2-oxohex-3-enedioate + H+ => (2Z)-2-hydroxypenta-2,4-dienoate + CO2 (EC 4.1.1.77; 4.1.1.77-RXN)
   no enzyme is linked to this step in the database
[2-hydroxypenta-2,4-dienoate degradation]
5. (2Z)-2-hydroxypenta-2,4-dienoate + H2O => (S)-4-hydroxy-2-oxopentanoate (EC 4.2.1.80; 2-OXOPENT-4-ENOATE-HYDRATASE-RXN)
   enzyme: 2-keto-4-pentenoate hydratase/2-oxohepta-3-ene-1 7-dioic acid hydratase, encoded by RSP_0173
6. (S)-4-hydroxy-2-oxopentanoate => acetaldehyde + pyruvate (EC 4.1.3.39; MHPELY-RXN)
   no enzyme is linked to this step in the database
7. acetaldehyde + coenzyme A + NAD+ <=> acetyl-CoA + NADH + H+ (EC 1.2.1.10; ACETALD-DEHYDROG-RXN)
   no enzyme is linked to this step in the database

Genes (2): RSP_3021, RSP_0173

Identifier: PWY-5420
Synonyms: 4-oxalocrotonate pathway
Pathway class: Catechol Degradation
Sub-pathways: catechol degradation to 2-hydroxypentadienoate II; 2-hydroxypenta-2,4-dienoate degradation
Evidence: computational
